Organism: Leifsonia xyli sub cynodontis DSM 46306, genome GCF_000470775.1 (Actinomycetota); 7 of 11 orthologous groups of one pathway present.

- Cdd, Cytidine deaminase (COG0295; EC 3.5.4.5): O159_RS02070 (WP_043993445.1, 136 aa)
  (1) cytidine + H2O + H(+) = uridine + NH4(+). (2) 2'-deoxycytidine + H2O + H(+) = 2'-deoxyuridine + NH4(+)
- PyrR, Uracil phosphoribosyltransferase (COG2065; EC 2.4.2.9): O159_RS05335 (WP_021754726.1, 183 aa)
  UMP + diphosphate = 5-phospho-alpha-D-ribose 1-diphosphate + uracil
- Udk, Uridine kinase (COG0572; EC 2.7.1.48): O159_RS04860 (WP_021754632.1, 207 aa)
  (1) uridine + ATP = UMP + ADP + H(+). (2) cytidine + ATP = CMP + ADP + H(+)
- DeoA, Thymidine phosphorylase (COG0213; EC 2.4.2.4): O159_RS02075 (WP_021754109.1, 432 aa)
  thymidine + phosphate = 2-deoxy-alpha-D-ribose 1-phosphate + thymine
- NrdB, Ribonucleotide reductase beta subunit (COG0208; EC 1.17.4.1): O159_RS03155 (WP_021754312.1, 329 aa)
  a 2'-deoxyribonucleoside 5'-diphosphate + [thioredoxin]-disulfide + H2O = a ribonucleoside 5'-diphosphate + [thioredoxin]-dithiol
- NrdA, Ribonucleotide reductase alpha subunit (COG0209; EC 1.17.4.1): O159_RS03150 (WP_021754311.1, 835 aa)
  a 2'-deoxyribonucleoside 5'-diphosphate + [thioredoxin]-disulfide + H2O = a ribonucleoside 5'-diphosphate + [thioredoxin]-dithiol
- Tdk, Thymidine kinase (COG1435; EC 2.7.1.21): O159_RS10745 (WP_021755813.1, 224 aa)
  thymidine + ATP = dTMP + ADP + H(+)
Not found in this genome: SsnA (COG0402), Upp (COG0035), Udp (COG2820), URH1 (COG1957)

Pathway or system: Pyrimidine salvage.
